CTP biosynthesis via de novo pathway in Usitatibacter rugosus

Class: Pyrimidine metabolism. Proteins placed by automatic annotation (unreviewed entries).

Sub-pathway: UDP from UMP (UMPK route)
Step 1 of 1: UMP kinase (EC 2.7.4.22). Genes: pyrH (DSM104443_01032, A0A6M4GRU8)
  UMP + ATP = UDP + ADP [RHEA:24400]

Sub-pathway: CTP from UDP
Step 2 of 2: CTP synthase (glutamine hydrolyzing) (EC 6.3.4.2). Genes: pyrG (DSM104443_03353, A0A6M4GZH4)
  UTP + L-glutamine + ATP + H2O = CTP + L-glutamate + ADP + phosphate + 2 H(+) [RHEA:26426]
  UTP + NH4(+) + ATP = CTP + ADP + phosphate + 2 H(+) [RHEA:16597]
  L-glutamine + H2O = L-glutamate + NH4(+) [RHEA:15889]
